One subsystem of AGORA2 Escherichia coli 536A, a genome-scale metabolic model of Escherichia coli 536A, version 2.01: 6 reactions and 4 genes.

reaction | equation | compartment | EC | gene rule | PMID
L-ascorbate 6-phosphate lactonase | L-ascorbate-6-phosphate + H2O => 3-keto-L-gulonate-6-phosphate + H+ | cytosol | 3.1.1.- | Escherichia_coli_536A__.RAST.CDS.1721 | -
galactarate dehydratase | D-Galactarate => 5-Dehydro-4-deoxy-D-glucarate + H2O | cytosol | 4.2.1.42 | Escherichia_coli_536A__.RAST.CDS.1431 | -
5-dehydro-4-deoxyglucarate aldolase | 5-Dehydro-4-deoxy-D-glucarate => 2-Hydroxy-3-oxopropanoate + Pyruvate | cytosol | 4.1.2.20 | Escherichia_coli_536A__.RAST.CDS.1435 | -
2-dehydro-3-deoxyglucarate aldolase (EC 4.1.2.20) | 2-Hydroxy-3-oxopropanoate + Pyruvate <=> 2-Dehydro-3-deoxy-D-glucarate | cytosol | 4.1.2.20 | Escherichia_coli_536A__.RAST.CDS.1435 | -
glucarate dehydratase | D-glucarate(2-) => 5-Dehydro-4-deoxy-D-glucarate + H2O | cytosol | 4.2.1.40 | Escherichia_coli_536A__.RAST.CDS.2803 | -
D-glucarate hydro-lyase | D-glucarate(2-) => 2-Dehydro-3-deoxy-D-glucarate + H2O | cytosol | 4.2.1.40 | Escherichia_coli_536A__.RAST.CDS.2803 | -

Genes: Escherichia_coli_536A__.RAST.CDS.1435, Escherichia_coli_536A__.RAST.CDS.1721, Escherichia_coli_536A__.RAST.CDS.1431, Escherichia_coli_536A__.RAST.CDS.2803

Subsystem: Ascorbate and aldarate metabolism